ORUFI08G22260 targets
Oryza rufipogon, PlantRegMap

Method: promoter scan with the factor's binding motif, no further support

Genes with the motif in their promoter (393):
EPlORUG00000000164, EPlORUG00000000459, EPlORUG00000000645, EPlORUG00000000968, EPlORUG00000000990, EPlORUG00000001087, EPlORUG00000002757, EPlORUG00000002900, EPlORUG00000003184, ORUFI01G03190, ORUFI01G07800, ORUFI01G07890, ORUFI01G09230, ORUFI01G10350, ORUFI01G10450, ORUFI01G10560, ORUFI01G10760, ORUFI01G13930, ORUFI01G14550, ORUFI01G14940, ORUFI01G15570, ORUFI01G15600, ORUFI01G16180, ORUFI01G17160, ORUFI01G19110,
ORUFI01G19320, ORUFI01G21390, ORUFI01G21590, ORUFI01G23200, ORUFI01G25830, ORUFI01G26130, ORUFI01G26300, ORUFI01G27740, ORUFI01G28740, ORUFI01G29270, ORUFI01G29580, ORUFI01G30280, ORUFI01G30820, ORUFI01G32310, ORUFI01G33490, ORUFI01G33700, ORUFI01G35380, ORUFI01G36180, ORUFI01G36770, ORUFI01G37020, ORUFI01G37450, ORUFI01G37460, ORUFI01G38550, ORUFI01G42570, ORUFI01G42840,
ORUFI01G43300, ORUFI01G43500, ORUFI01G43610, ORUFI01G45600, ORUFI01G45650, ORUFI01G46780, ORUFI01G47870, ORUFI02G00040, ORUFI02G00500, ORUFI02G02960, ORUFI02G03870, ORUFI02G04900, ORUFI02G05990, ORUFI02G08110, ORUFI02G08990, ORUFI02G09180, ORUFI02G12290, ORUFI02G12570, ORUFI02G14310, ORUFI02G14320, ORUFI02G15280, ORUFI02G16270, ORUFI02G16660, ORUFI02G17280, ORUFI02G17530,
ORUFI02G17540, ORUFI02G17910, ORUFI02G18920, ORUFI02G19810, ORUFI02G20050, ORUFI02G20430, ORUFI02G20440, ORUFI02G20760, ORUFI02G22980, ORUFI02G24640, ORUFI02G24650, ORUFI02G28070, ORUFI02G29330, ORUFI02G29430, ORUFI02G31600, ORUFI02G32930, ORUFI02G33610, ORUFI02G38930, ORUFI02G39180, ORUFI03G00940, ORUFI03G01170, ORUFI03G01270, ORUFI03G03290, ORUFI03G03340, ORUFI03G04330,
ORUFI03G05920, ORUFI03G07690, ORUFI03G07890, ORUFI03G09160, ORUFI03G09220, ORUFI03G09320, ORUFI03G10170, ORUFI03G10330, ORUFI03G10520, ORUFI03G10830, ORUFI03G10930, ORUFI03G12080, ORUFI03G12320, ORUFI03G13610, ORUFI03G14220, ORUFI03G14890, ORUFI03G15520, ORUFI03G16390, ORUFI03G16910, ORUFI03G21720, ORUFI03G22640, ORUFI03G23460, ORUFI03G23710, ORUFI03G23950, ORUFI03G25080,
ORUFI03G26260, ORUFI03G27860, ORUFI03G28060, ORUFI03G28350, ORUFI03G29390, ORUFI03G29600, ORUFI03G30830, ORUFI03G30840, ORUFI03G30850, ORUFI03G33490, ORUFI03G34370, ORUFI03G35210, ORUFI03G35250, ORUFI03G35960, ORUFI03G38140, ORUFI03G40910, ORUFI03G42350, ORUFI03G42890, ORUFI04G00290, ORUFI04G01270, ORUFI04G01640, ORUFI04G02400, ORUFI04G03250, ORUFI04G04640, ORUFI04G05640,
ORUFI04G06980, ORUFI04G07830, ORUFI04G09120, ORUFI04G09760, ORUFI04G10680, ORUFI04G12640, ORUFI04G12820, ORUFI04G12870, ORUFI04G14610, ORUFI04G15110, ORUFI04G15740, ORUFI04G16860, ORUFI04G18010, ORUFI04G18570, ORUFI04G18920, ORUFI04G19350, ORUFI04G20790, ORUFI04G20860, ORUFI04G21130, ORUFI04G21370, ORUFI04G22540, ORUFI04G23880, ORUFI04G24080, ORUFI04G28220, ORUFI04G31880,
ORUFI04G32120, ORUFI05G00190, ORUFI05G00980, ORUFI05G01890, ORUFI05G02280, ORUFI05G02950, ORUFI05G03090, ORUFI05G03100, ORUFI05G03350, ORUFI05G04880, ORUFI05G06970, ORUFI05G07180, ORUFI05G10580, ORUFI05G12520, ORUFI05G12820, ORUFI05G12890, ORUFI05G14310, ORUFI05G14390, ORUFI05G14430, ORUFI05G14700, ORUFI05G15220, ORUFI05G17160, ORUFI05G17500, ORUFI05G17970, ORUFI05G20000,
ORUFI05G21010, ORUFI05G21400, ORUFI05G21670, ORUFI05G23110, ORUFI05G23610, ORUFI05G25110, ORUFI05G26740, ORUFI05G28580, ORUFI05G28890, ORUFI06G00940, ORUFI06G02620, ORUFI06G03900, ORUFI06G06480, ORUFI06G06970, ORUFI06G07490, ORUFI06G07580, ORUFI06G09300, ORUFI06G10440, ORUFI06G10650, ORUFI06G10950, ORUFI06G12140, ORUFI06G12440, ORUFI06G12620, ORUFI06G13580, ORUFI06G13670,
ORUFI06G14370, ORUFI06G14410, ORUFI06G14510, ORUFI06G15040, ORUFI06G15060, ORUFI06G18660, ORUFI06G19710, ORUFI06G20490, ORUFI06G21170, ORUFI06G22660, ORUFI06G23350, ORUFI06G26080, ORUFI06G26350, ORUFI06G28210, ORUFI06G28790, ORUFI06G30060, ORUFI07G01650, ORUFI07G01900, ORUFI07G01940, ORUFI07G02290, ORUFI07G02730, ORUFI07G03790, ORUFI07G04170, ORUFI07G04180, ORUFI07G06380,
ORUFI07G06500, ORUFI07G07920, ORUFI07G08070, ORUFI07G08480, ORUFI07G08850, ORUFI07G15150, ORUFI07G15790, ORUFI07G16010, ORUFI07G16220, ORUFI07G17470, ORUFI07G18250, ORUFI07G18520, ORUFI07G18820, ORUFI07G19270, ORUFI07G20140, ORUFI07G20900, ORUFI07G20910, ORUFI07G21660, ORUFI07G21690, ORUFI07G21970, ORUFI07G23820, ORUFI07G25550, ORUFI07G25790, ORUFI07G25800, ORUFI07G26810,
ORUFI07G28230, ORUFI08G01860, ORUFI08G03850, ORUFI08G04530, ORUFI08G08200, ORUFI08G08280, ORUFI08G08390, ORUFI08G09920, ORUFI08G10350, ORUFI08G11380, ORUFI08G11660, ORUFI08G12280, ORUFI08G14440, ORUFI08G15750, ORUFI08G16160, ORUFI08G17090, ORUFI08G17760, ORUFI08G18430, ORUFI08G19740, ORUFI08G20740, ORUFI08G20920, ORUFI08G24300, ORUFI08G25860, ORUFI08G26500, ORUFI09G00470,
ORUFI09G02490, ORUFI09G02910, ORUFI09G03180, ORUFI09G04060, ORUFI09G04540, ORUFI09G04770, ORUFI09G08820, ORUFI09G10480, ORUFI09G10630, ORUFI09G11230, ORUFI09G13200, ORUFI09G14160, ORUFI09G14810, ORUFI09G17360, ORUFI09G17800, ORUFI09G18570, ORUFI09G18880, ORUFI09G19250, ORUFI09G19660, ORUFI09G20490, ORUFI09G20870, ORUFI09G22140, ORUFI10G01810, ORUFI10G03630, ORUFI10G03850,
ORUFI10G03860, ORUFI10G05030, ORUFI10G06560, ORUFI10G06710, ORUFI10G07470, ORUFI10G08350, ORUFI10G08360, ORUFI10G10770, ORUFI10G11420, ORUFI10G11660, ORUFI10G11860, ORUFI10G12490, ORUFI10G13500, ORUFI10G14710, ORUFI10G15480, ORUFI10G15970, ORUFI10G18620, ORUFI10G20500, ORUFI10G21020, ORUFI11G02610, ORUFI11G03670, ORUFI11G04530, ORUFI11G05300, ORUFI11G06870, ORUFI11G07150,
ORUFI11G07430, ORUFI11G08750, ORUFI11G09430, ORUFI11G10710, ORUFI11G10970, ORUFI11G11440, ORUFI11G13740, ORUFI11G14520, ORUFI11G15330, ORUFI11G16580, ORUFI11G17230, ORUFI11G17420, ORUFI11G17640, ORUFI11G18120, ORUFI11G18260, ORUFI11G23000, ORUFI11G23080, ORUFI11G24510, ORUFI12G01810, ORUFI12G02410, ORUFI12G02420, ORUFI12G02720, ORUFI12G04220, ORUFI12G04600, ORUFI12G05110,
ORUFI12G05270, ORUFI12G05950, ORUFI12G06190, ORUFI12G06530, ORUFI12G07010, ORUFI12G09250, ORUFI12G10100, ORUFI12G10260, ORUFI12G11330, ORUFI12G13980, ORUFI12G16080, ORUFI12G16910, ORUFI12G17060, ORUFI12G19020, ORUFI12G19610, ORUFI12G20660, ORUFI12G21080, ORUFI12G21200
